Carbohydrate-active enzymes of one genome, by CAZy family (locus or protein name [GenBank protein]).
Glycoside Hydrolases (GH) in 44 proteins; GlycosylTransferases (GT) in 33 proteins; Carbohydrate Esterases (CE) in 5 proteins; Auxiliary Activitys (AA) in 1 proteins; Carbohydrate-Binding Modules (CBM) in 20 proteins

GH1 (2): KLNKPBOH_03080 (GmuD) [CAJ1879473.1]; KLNKPBOH_02263 (BglC) [CAJ1847383.1]
GH2 (2): KLNKPBOH_00103 (LacZ) [CAJ1767865.1]; KLNKPBOH_00406 (EbgA) [CAJ1777905.1]
GH4 (1): KLNKPBOH_03083 (ChbF) [CAJ1879581.1]
GH9 (1): KLNKPBOH_02926 [CAJ1873351.1]
GH13 (5): KLNKPBOH_00767 (NplT) [CAJ1790391.1]; KLNKPBOH_03375 (Trec_2) [CAJ1891941.1]; KLNKPBOH_02089 (TaM) [CAJ1840913.1]; KLNKPBOH_00698 (Trec_1) [CAJ1788058.1]; KLNKPBOH_03167 (MalS) [CAJ1882918.1]
GH18+CBM5+CBM5 (2): KLNKPBOH_03514 [CAJ1897223.1]; KLNKPBOH_03517 [CAJ1897306.1]
GH18+CBM5+CBM73 (1): KLNKPBOH_00295 (Gbpa_1) [CAJ1774156.1]
GH19+CBM5 (1): KLNKPBOH_01791 [CAJ1829773.1]
GH20 (2): KLNKPBOH_02928 (ExoI) [CAJ1873454.1]; KLNKPBOH_01453 (ChB) [CAJ1816929.1]
GH23 (7): KLNKPBOH_03602 (Mltf_4) [CAJ1900298.1]; KLNKPBOH_02530 (Mltf_2) [CAJ1857500.1]; KLNKPBOH_02730 (Mltf_3) [CAJ1865564.1]; KLNKPBOH_03993 [CAJ1913687.1]; KLNKPBOH_00579 (Mltf_1) [CAJ1783940.1]; KLNKPBOH_01481 (SlT) [CAJ1817981.1]; KLNKPBOH_03847 (MltC) [CAJ1908985.1]
GH23+CBM50+CBM50+CBM50 (1): KLNKPBOH_01328 (MltD) [CAJ1812079.1]
GH32 (1): KLNKPBOH_01290 (ScrB) [CAJ1810593.1]
GH36 (1): KLNKPBOH_02123 [CAJ1842239.1]
GH38 (1): KLNKPBOH_01752 (MngB) [CAJ1828143.1]
GH73 (1): KLNKPBOH_01525 (FlgJ) [CAJ1819623.1]
GH77 (1): KLNKPBOH_03769 (MalQ) [CAJ1906361.1]
GH84 (1): KLNKPBOH_01406 [CAJ1815094.1]
GH102 (1): KLNKPBOH_02096 (MltA) [CAJ1841175.1]
GH103 (2): KLNKPBOH_03467 [CAJ1895607.1]; KLNKPBOH_01464 (MltB) [CAJ1817392.1]
GH108 (1): KLNKPBOH_01979 [CAJ1836712.1]
GHnc (2): KLNKPBOH_00914 [CAJ1796136.1]; KLNKPBOH_03610 [CAJ1900591.1]
GT1 (1): KLNKPBOH_01013 [CAJ1799881.1]
GT2 (5): KLNKPBOH_00375 [CAJ1776813.1]; KLNKPBOH_02185 [CAJ1844508.1]; KLNKPBOH_01263 [CAJ1809470.1]; KLNKPBOH_00752 (PgaC) [CAJ1789794.1]; KLNKPBOH_03164 [CAJ1882779.1]
GT4 (5): KLNKPBOH_02170 [CAJ1843961.1]; KLNKPBOH_02184 (Msha_3) [CAJ1844466.1]; KLNKPBOH_01265 (Msha_1) [CAJ1809557.1]; KLNKPBOH_02171 (Msha_2) [CAJ1844004.1]; KLNKPBOH_02187 (Msha_4) [CAJ1844593.1]
GT4+CE4 (1): KLNKPBOH_00155 [CAJ1769572.1]
GT5 (1): KLNKPBOH_00719 (GlgA) [CAJ1788640.1]
GT9 (3): KLNKPBOH_00376 (RfaF) [CAJ1776853.1]; KLNKPBOH_00374 [CAJ1776810.1]; KLNKPBOH_00191 [CAJ1770665.1]
GT19 (1): KLNKPBOH_03222 (LpxB) [CAJ1885222.1]
GT25 (1): KLNKPBOH_00153 [CAJ1769500.1]
GT28 (1): KLNKPBOH_03982 (MurG) [CAJ1913320.1]
GT30 (1): KLNKPBOH_00377 (WaaA) [CAJ1776892.1]
GT35 (1): KLNKPBOH_02256 (MalP) [CAJ1847092.1]
GT51 (4): KLNKPBOH_01595 (PbpC) [CAJ1822208.1]; KLNKPBOH_01924 (MtgA) [CAJ1834863.1]; KLNKPBOH_03738 (MrcB) [CAJ1905287.1]; KLNKPBOH_03399 (MrcA) [CAJ1892851.1]
GT104 (1): KLNKPBOH_03433 [CAJ1894187.1]
GT119 (2): KLNKPBOH_03983 (FtsW) [CAJ1913355.1]; KLNKPBOH_03466 (MrdB) [CAJ1895564.1]
GT121 (2): KLNKPBOH_00152 [CAJ1769464.1]; KLNKPBOH_02172 [CAJ1844045.1]
GT129 (1): KLNKPBOH_01264 [CAJ1809516.1]
GTnc (2): KLNKPBOH_02175 [CAJ1844098.1]; KLNKPBOH_03166 [CAJ1882871.1]
CE4+GH153 (1): KLNKPBOH_00751 (PgaB) [CAJ1789751.1]
CE9 (2): KLNKPBOH_01450 (NagA) [CAJ1816834.1]; KLNKPBOH_01145 (AgaA) [CAJ1804929.1]
CE11 (1): KLNKPBOH_03977 (LpxC) [CAJ1913161.1]
AA10+CBM73 (1): KLNKPBOH_00746 (Gbpa_2) [CAJ1789620.1]
CBM5 (1): KLNKPBOH_02113 [CAJ1841864.1]
CBM5+CBM5 (1): KLNKPBOH_03513 (StcE) [CAJ1897182.1]
CBM5+GH19+CBM73 (1): KLNKPBOH_03512 (Gbpa_3) [CAJ1897141.1]
CBM34+GH13 (1): KLNKPBOH_00095 (MalZ) [CAJ1767594.1]
CBM48+GH13 (3): KLNKPBOH_02391 (Glgx_1) [CAJ1852199.1]; KLNKPBOH_03771 (Glgx_2) [CAJ1906437.1]; KLNKPBOH_03770 (GlgB) [CAJ1906398.1]
CBM50 (1): KLNKPBOH_00466 [CAJ1780117.1]
CBM50+CBM50 (2): KLNKPBOH_01062 [CAJ1801743.1]; KLNKPBOH_03670 [CAJ1902826.1]
CBM73+GH18+CBM5 (1): KLNKPBOH_03503 [CAJ1897016.1]

Name of this entry: Aeromonas veronii isolate SMC8U.